Pathway: Methane metabolism - Ureaplasma urealyticum
KEGG pathway uue00680
Organism: Ureaplasma urealyticum (Prokaryotes > Bacteria > Mycoplasmatota > Ureaplasma)
Genes are placed on KEGG's reference pathway by orthology. The organism may not use every step.
Class: Metabolism > Energy metabolism

[Formaldehyde assimilation, ribulose monophosphate pathway (module M00345, partly present)]
1. D-Ribulose 5-phosphate + Formaldehyde => D-arabino-Hex-3-ulose 6-phosphate. Reaction R05338. No gene is listed for this step.
2. D-arabino-Hex-3-ulose 6-phosphate => D-Fructose 6-phosphate. Reaction R05339. No gene is listed for this step.
3. D-Fructose 6-phosphate => D-Fructose 1,6-bisphosphate. ATP + D-Fructose 6-phosphate <=> ADP + D-Fructose 1,6-bisphosphate (R00756, EC 2.7.1.11). Catalysed by 6-phosphofructokinase 1: UUR10_0176.
4. D-Fructose 1,6-bisphosphate <=> D-Glyceraldehyde 3-phosphate. D-Fructose 1,6-bisphosphate <=> Glycerone phosphate + D-Glyceraldehyde 3-phosphate (R01068, EC 4.1.2.13). Catalysed by fructose-bisphosphate aldolase, class II: fba (UUR10_0701).

[Further reactions]
  2-Phospho-D-glycerate <=> Phosphoenolpyruvate. 2-Phospho-D-glycerate <=> Phosphoenolpyruvate + H2O (R00658, EC 4.2.1.11). Catalysed by enolase 1/2/3: eno (UUR10_0175).
  Acetate <=> Acetyl phosphate. ATP + Acetate <=> ADP + Acetyl phosphate (R00315, EC 2.7.2.1). Catalysed by acetate kinase: ackA (UUR10_0541).
  Acetyl phosphate <=> Acetyl-CoA. Acetyl-CoA + Orthophosphate <=> CoA + Acetyl phosphate (R00230, EC 2.3.1.8). Catalysed by phosphate acetyltransferase: UUR10_0072.
  2-Phospho-D-glycerate <=> 3-Phospho-D-glycerate (R01518, EC 5.4.2.12). Catalysed by 2,3-bisphosphoglycerate-independent phosphoglycerate mutase: gpmI (UUR10_0173).
